Glycerolipid metabolism - Vreelandella venusta MA-ZP17-13
KEGG pathway hvn00561
Organism: Vreelandella venusta MA-ZP17-13 (Prokaryotes > Bacteria > other Gammaproteobacteria > Vreelandella)
Projected from a reference pathway through KEGG orthologs, so not all of it need apply to this organism.
Class: Metabolism > Lipid metabolism

Reactions
1-Acyl-sn-glycerol 3-phosphate => Phosphatidate. Phosphatidate + CoA <=> 1-Acyl-sn-glycerol 3-phosphate + Acyl-CoA (R02241, EC 2.3.1.51). Catalysed by 1-acyl-sn-glycerol-3-phosphate acyltransferase: EI420_00695.
Glycerol => sn-Glycerol 3-phosphate. ATP + Glycerol <=> ADP + sn-Glycerol 3-phosphate (R00847, EC 2.7.1.30). Catalysed by glycerol kinase: glpK (EI420_11050).
Acyl phosphate + sn-Glycerol 3-phosphate => 1-Acyl-sn-glycerol 3-phosphate. Acyl phosphate + sn-Glycerol 3-phosphate <=> 1-Acyl-sn-glycerol 3-phosphate + Orthophosphate (R12241, EC 2.3.1.275). Catalysed by acyl phosphate:glycerol-3-phosphate acyltransferase: plsY (EI420_15545).
1,2-Diacyl-sn-glycerol => Phosphatidate. ATP + 1,2-Diacyl-sn-glycerol <=> ADP + Phosphatidate (R02240, EC 2.7.1.107). Catalysed by diacylglycerol kinase (ATP): EI420_05140, EI420_16735.
1,2-Diacyl-sn-glycerol => 1,2-Diacyl-3-alpha-D-glucosyl-sn-glycerol. UDP-glucose + 1,2-Diacyl-sn-glycerol <=> UDP + 1,2-Diacyl-3-alpha-D-glucosyl-sn-glycerol (R10850, EC 2.4.1.337). Catalysed by 1,2-diacylglycerol 3-alpha-glucosyltransferase: EI420_14305.
D-Glyceraldehyde <=> D-Glycerate. D-Glyceraldehyde + NAD+ + H2O <=> D-Glycerate + NADH + H+ (R01752, EC 1.2.1.3). Catalysed by aldehyde dehydrogenase (NAD+): EI420_17955.
D-Glycerate => 2-Phospho-D-glycerate. D-Glycerate + ATP <=> 2-Phospho-D-glycerate + ADP (R08572, EC 2.7.1.165). Catalysed by glycerate 2-kinase: EI420_16835; glycerate 2-kinase: EI420_07155.
Acyl-[acyl-carrier protein] => Acyl phosphate. Acyl-[acyl-carrier protein] + Orthophosphate <=> Acyl phosphate + Acyl-carrier protein (R12240, EC 2.3.1.274). Catalysed by phosphate acyltransferase: plsX (EI420_11800).
